MapMan bin: Lipid metabolism > phytosterol biosynthesis > plant sterol pathway > obtusifoliol 14-alpha demethylase
Species: Tripterygium wilfordii
Database: MapMan bin assignment (PLAZA 5.0)
Identifier: 5.5.1.2
Parent bin: Lipid metabolism > phytosterol biosynthesis > plant sterol pathway

Genes assigned to this bin (2):
- TWI18G0756
- TWI36G0431
